Organism: Palleronia sediminis. Proteins placed by automatic annotation (unreviewed entries).

Sub-pathway: L-threonine from L-aspartate
Step 1 of 5: aspartate kinase (EC 2.7.2.4). Genes: E2L08_06600 (A0A4R6AIW9)
  L-aspartate + ATP = 4-phospho-L-aspartate + ADP [RHEA:23776]
Step 2 of 5: aspartate-semialdehyde dehydrogenase (EC 1.2.1.11). Genes: asd (E2L08_10760, A0A4R6A6R1)
  L-aspartate 4-semialdehyde + phosphate + NADP(+) = 4-phospho-L-aspartate + NADPH + H(+) [RHEA:24284]
Step 5 of 5: threonine synthase (EC 4.2.3.1). Genes: E2L08_13715 (A0A4R6A163)
  O-phospho-L-homoserine + H2O = L-threonine + phosphate [RHEA:10840]

Not placed at a step:
Other members. Genes: E2L08_01755 (A0A4R6AQA7)

Pathway: L-threonine biosynthesis (amino-acid biosynthesis) in Palleronia sediminis.
